Organism: Altererythrobacter ishigakiensis. Proteins placed by automatic annotation (unreviewed entries).

Sub-pathway: iminoaspartate from L-aspartate (oxidase route)
Step 1 of 1: L-aspartate oxidase (EC 1.4.3.16). Genes: JN10_0534 (A0A562UTG1)
  L-aspartate + O2 = iminosuccinate + H2O2 [RHEA:25876]

Sub-pathway: quinolinate from L-kynurenine
Step 2 of 3: kynureninase (EC 3.7.1.3). Genes: kynU (JN10_0065, A0A562US53)
  L-kynurenine + H2O = anthranilate + L-alanine + H(+) [RHEA:16813]
  3-hydroxy-L-kynurenine + H2O = 3-hydroxyanthranilate + L-alanine + H(+) [RHEA:25143]

Sub-pathway: quinolinate from iminoaspartate
Step 1 of 1: quinolinate synthase (EC 2.5.1.72). Genes: nadA (JN10_0958, A0A562UUS7)
  iminosuccinate + dihydroxyacetone phosphate = quinolinate + phosphate + 2 H2O + H(+) [RHEA:25888]

Sub-pathway: nicotinate D-ribonucleotide from quinolinate
Step 1 of 1: nicotinate-nucleotide diphosphorylase (carboxylating) (EC 2.4.2.19). Genes: JN10_0364 (A0A562UT14)
  nicotinate beta-D-ribonucleotide + CO2 + diphosphate = quinolinate + 5-phospho-alpha-D-ribose 1-diphosphate + 2 H(+) [RHEA:12733]

Sub-pathway: deamido-NAD(+) from nicotinate D-ribonucleotide
Step 1 of 1: nicotinate-nucleotide adenylyltransferase (EC 2.7.7.18). Genes: nadD (JN10_0263, A0A562USS3)
  nicotinate beta-D-ribonucleotide + ATP + H(+) = deamido-NAD(+) + diphosphate [RHEA:22860]

Sub-pathway: NAD(+) from deamido-NAD(+) (L-Gln route)
Step 1 of 1: NAD(+) synthase (glutamine-hydrolyzing) (EC 6.3.5.1). Genes: nadE (JN10_2579, A0A562UN41)
  deamido-NAD(+) + L-glutamine + ATP + H2O = L-glutamate + AMP + diphosphate + NAD(+) + H(+) [RHEA:24384]

Pathway: NAD(+) biosynthesis (cofactor biosynthesis) in Altererythrobacter ishigakiensis.
